Gibberellin biosynthesis II (early C-3 hydroxylation)

Organism: Fraxinus excelsior (European ash)
Source: Plant Reactome R-FEX-1119377; GO: gibberellin biosynthetic process (GO:0009686)

Inferred computationally, by protein orthology, from the curated rice pathway; names of forms and residue numbers follow that pathway's proteins.

Parent pathway: Hormone signaling, transport, and metabolism

Steps in order:

Step 1. GA14+O2+alpha-ketoglutarate->GA37+CO2+succinate
Inputs: GA14 + O2 + 2OG
Outputs: GA37 + CO2 + SUCCA
Takes place in: cytosol
Where:
  GA14 = gibberellin A14
  2OG = 2-oxoglutarate(2-)
  GA37 = gibberellin A37
  SUCCA = succinate(2-)
Leads to: step 2

Step 2. GA37+alpha-ketoglutarate+O2->GA36+succinate+CO2+H2O
Inputs: GA37 + 2OG + O2
Outputs: GA36 + SUCCA + CO2 + H2O
Takes place in: cytosol
Where:
  GA36 = gibberellin A36
Leads to: step 3

Step 3. GA36+O2+alpha-ketoglutarate->GA4+succinate+CO2
Inputs: GA36 + O2 + 2OG
Outputs: GA4 + SUCCA + CO2
Takes place in: cytosol
Where:
  GA4 = gibberellin A4